One subsystem of AGORA2 Coprococcus comes ERR1022290, a genome-scale metabolic model of Coprococcus comes ERR1022290, version 2.01: 88 reactions and 7 genes.

1. 3-oxoacyl-[acyl-carrier-protein] synthase (n-C10:0), EC 2.3.1.41
   proton + Malonyl-[acyl-carrier protein] + Octanoyl-ACP (n-C8:0ACP) => 3-Oxodecanoyl-[acyl-carrier protein] + acyl carrier protein + Carbon dioxide  (cytosol)
   Genes: ERR1022290.contigs.RAST.CDS.315 and ERR1022290.contigs.RAST.CDS.308
   MetaNetX MNXR81380

2. 3-oxoacyl-[acyl-carrier-protein] reductase (n-C10:0), EC 1.1.1.100
   3-Oxodecanoyl-[acyl-carrier protein] + proton + Nicotinamide adenine dinucleotide phosphate - reduced <=> (R)-3-Hydroxydecanoyl-[acyl-carrier protein] + Nicotinamide adenine dinucleotide phosphate  (cytosol)
   Genes: ERR1022290.contigs.RAST.CDS.2878 or ERR1022290.contigs.RAST.CDS.3190 or ERR1022290.contigs.RAST.CDS.311
   MetaNetX MNXR68183

3. 10-methyl-undecanoyl-ACPmalonyl-[acyl-carrier-protein] C-acyltransferase (decarboxylating), EC 2.3.1.41
   10-methyl-undecanoyl-ACP + proton + Malonyl-[acyl-carrier protein] => 12-methyl-3-oxo-tridecanoyl-ACP + acyl carrier protein + Carbon dioxide  (cytosol)
   Genes: ERR1022290.contigs.RAST.CDS.315 and ERR1022290.contigs.RAST.CDS.308
   MetaNetX MNXR47572

4. 12-methyl-3-oxo-tridecanoyl-ACPNADP+ oxidoreductase, EC 1.1.1.100
   12-methyl-3-oxo-tridecanoyl-ACP + proton + Nicotinamide adenine dinucleotide phosphate - reduced <=> 12-methyl-3-hydroxy-tridecanoyl-ACP + Nicotinamide adenine dinucleotide phosphate  (cytosol)
   Genes: ERR1022290.contigs.RAST.CDS.311 or ERR1022290.contigs.RAST.CDS.3190 or ERR1022290.contigs.RAST.CDS.2878
   MetaNetX MNXR27700

5. 3-oxoacyl-[acyl-carrier-protein] synthase (n-C12:0), EC 2.3.1.41
   Decanoyl-ACP (n-C10:0ACP) + proton + Malonyl-[acyl-carrier protein] => 3-Oxododecanoyl-[acyl-carrier protein] + acyl carrier protein + Carbon dioxide  (cytosol)
   Genes: ERR1022290.contigs.RAST.CDS.308 and ERR1022290.contigs.RAST.CDS.315
   MetaNetX MNXR81381

6. 3-oxoacyl-[acyl-carrier-protein] reductase (n-C12:0), EC 1.1.1.100
   3-Oxododecanoyl-[acyl-carrier protein] + proton + Nicotinamide adenine dinucleotide phosphate - reduced <=> (R)-3-Hydroxydodecanoyl-[acyl-carrier protein] + Nicotinamide adenine dinucleotide phosphate  (cytosol)
   Genes: ERR1022290.contigs.RAST.CDS.311 or ERR1022290.contigs.RAST.CDS.3190 or ERR1022290.contigs.RAST.CDS.2878
   MetaNetX MNXR68184

7. 12-methyl-tridecanoyl-ACPmalonyl-[acyl-carrier-protein] C-acyltransferase (decarboxylating), EC 2.3.1.41
   12-methyl-tridecanoyl-ACP + proton + Malonyl-[acyl-carrier protein] => 14-methyl-3-oxo-pentadecanoyl-ACP + acyl carrier protein + Carbon dioxide  (cytosol)
   Genes: ERR1022290.contigs.RAST.CDS.315 and ERR1022290.contigs.RAST.CDS.308
   MetaNetX MNXR47573

8. 14-methyl-3-oxo-pentadecanoyl-ACPNADP+ oxidoreductase, EC 1.1.1.100
   14-methyl-3-oxo-pentadecanoyl-ACP + proton + Nicotinamide adenine dinucleotide phosphate - reduced <=> 14-methyl-3-hydroxy-pentadecanoyl-ACP + Nicotinamide adenine dinucleotide phosphate  (cytosol)
   Genes: ERR1022290.contigs.RAST.CDS.2878 or ERR1022290.contigs.RAST.CDS.3190 or ERR1022290.contigs.RAST.CDS.311
   MetaNetX MNXR27704

9. 3-oxoacyl-[acyl-carrier-protein] synthase (n-C14:0), EC 2.3.1.41
   Dodecanoyl-ACP (n-C12:0ACP) + proton + Malonyl-[acyl-carrier protein] => 3-Oxotetradecanoyl-[acyl-carrier protein] + acyl carrier protein + Carbon dioxide  (cytosol)
   Genes: ERR1022290.contigs.RAST.CDS.308 and ERR1022290.contigs.RAST.CDS.315
   MetaNetX MNXR81382

10. 3-oxoacyl-[acyl-carrier-protein] reductase (n-C14:0), EC 1.1.1.100
   3-Oxotetradecanoyl-[acyl-carrier protein] + proton + Nicotinamide adenine dinucleotide phosphate - reduced <=> (R)-3-Hydroxytetradecanoyl-[acyl-carrier protein] + Nicotinamide adenine dinucleotide phosphate  (cytosol)
   Genes: ERR1022290.contigs.RAST.CDS.2878 or ERR1022290.contigs.RAST.CDS.3190 or ERR1022290.contigs.RAST.CDS.311
   MetaNetX MNXR68185

11. 3-oxoacyl-[acyl-carrier-protein] synthase (n-C16:0), EC 2.3.1.41
   proton + Malonyl-[acyl-carrier protein] + Myristoyl-ACP (n-C14:0ACP) => 3-Oxohexadecanoyl-[acyl-carrier protein] + acyl carrier protein + Carbon dioxide  (cytosol)
   Genes: ERR1022290.contigs.RAST.CDS.308 and ERR1022290.contigs.RAST.CDS.315
   MetaNetX MNXR81383

12. 3-oxoacyl-[acyl-carrier-protein] reductase (n-C16:0), EC 1.1.1.100
   3-Oxohexadecanoyl-[acyl-carrier protein] + proton + Nicotinamide adenine dinucleotide phosphate - reduced <=> R-3-hydroxypalmitoyl-[acyl-carrier protein] + Nicotinamide adenine dinucleotide phosphate  (cytosol)
   Genes: ERR1022290.contigs.RAST.CDS.3190 or ERR1022290.contigs.RAST.CDS.311 or ERR1022290.contigs.RAST.CDS.2878
   MetaNetX MNXR68186

13. 3-oxoacyl-[acyl-carrier-protein] synthase (n-C18:0), EC 2.3.1.41
   proton + Malonyl-[acyl-carrier protein] + Palmitoyl-ACP (n-C16:0ACP) => 3-Oxooctadecanoyl-[acyl-carrier protein] + acyl carrier protein + Carbon dioxide  (cytosol)
   Genes: ERR1022290.contigs.RAST.CDS.308 and ERR1022290.contigs.RAST.CDS.315
   MetaNetX MNXR79893

14. 3-oxoacyl-[acyl-carrier-protein] reductase (n-C18:0), EC 1.1.1.100
   3-Oxooctadecanoyl-[acyl-carrier protein] + proton + Nicotinamide adenine dinucleotide phosphate - reduced <=> (R)-3-Hydroxyoctadecanoyl-[acyl-carrier protein] + Nicotinamide adenine dinucleotide phosphate  (cytosol)
   Genes: ERR1022290.contigs.RAST.CDS.2878 or ERR1022290.contigs.RAST.CDS.3190 or ERR1022290.contigs.RAST.CDS.311
   MetaNetX MNXR27735

15. 2-methylpropionyl-ACPmalonyl-[acyl-carrier-protein] C-acyltransferase (decarboxylating), EC 2.3.1.41
   2-methylpropionyl-ACP,isobutyryl-ACP + proton + Malonyl-[acyl-carrier protein] => 4-methyl-3-oxo-pentanoyl-ACP + acyl carrier protein + Carbon dioxide  (cytosol)
   Genes: ERR1022290.contigs.RAST.CDS.315 and ERR1022290.contigs.RAST.CDS.308
   MetaNetX MNXR47568

16. 4-methyl-3-oxo-pentanoyl-ACPNADP+ oxidoreductase, EC 1.1.1.100
   4-methyl-3-oxo-pentanoyl-ACP + proton + Nicotinamide adenine dinucleotide phosphate - reduced <=> 4-methyl-3-hydroxy-pentanoyl-ACP + Nicotinamide adenine dinucleotide phosphate  (cytosol)
   Genes: ERR1022290.contigs.RAST.CDS.2878 or ERR1022290.contigs.RAST.CDS.3190 or ERR1022290.contigs.RAST.CDS.311
   MetaNetX MNXR27684

17. 3-methylbutanoyl-ACPmalonyl-[acyl-carrier-protein] C-acyltransferase (decarboxylating), EC 2.3.1.41
   3-methylbutanoyl-ACP,isovaleryl-ACP + proton + Malonyl-[acyl-carrier protein] => 5-methyl-3-oxo-hexanoyl-ACP + acyl carrier protein + Carbon dioxide  (cytosol)
   Genes: ERR1022290.contigs.RAST.CDS.315 and ERR1022290.contigs.RAST.CDS.308
   MetaNetX MNXR47561

18. 5-methyl-3-oxo-hexanoyl-ACPNADP+ oxidoreductase, EC 1.1.1.100
   5-methyl-3-oxo-hexanoyl-ACP + proton + Nicotinamide adenine dinucleotide phosphate - reduced <=> 5-methyl-3-hydroxy-hexanoyl-ACP + Nicotinamide adenine dinucleotide phosphate  (cytosol)
   Genes: ERR1022290.contigs.RAST.CDS.2878 or ERR1022290.contigs.RAST.CDS.311 or ERR1022290.contigs.RAST.CDS.3190
   MetaNetX MNXR27659

19. 5-methyl-3-hydroxy-hexanoyl-ACP hydro-lyase, EC 4.2.1.59
   5-methyl-3-hydroxy-hexanoyl-ACP => 5-methyl-trans-hex-2-enoyl-ACP + Water  (cytosol)
   MetaNetX MNXR27660

20. 5-methyl-trans-hex-2-enoyl-ACPNAD+ oxidoreductase (A-specific), EC 1.3.1.9
   5-methyl-trans-hex-2-enoyl-ACP + proton + Nicotinamide adenine dinucleotide - reduced => 5-methyl-hexanoyl-ACP + Nicotinamide adenine dinucleotide  (cytosol)
   MetaNetX MNXR27713

21. 5-methyl-hexanoyl-ACPmalonyl-[acyl-carrier-protein] C-acyltransferase (decarboxylating), EC 2.3.1.41
   5-methyl-hexanoyl-ACP + proton + Malonyl-[acyl-carrier protein] => 7-methyl-3-oxo-octanoyl-ACP + acyl carrier protein + Carbon dioxide  (cytosol)
   Genes: ERR1022290.contigs.RAST.CDS.308 and ERR1022290.contigs.RAST.CDS.315
   MetaNetX MNXR47562

22. 7-methyl-3-oxo-octanoyl-ACPNADP+ oxidoreductase, EC 1.1.1.100
   7-methyl-3-oxo-octanoyl-ACP + proton + Nicotinamide adenine dinucleotide phosphate - reduced <=> 7-methyl-3-hydroxy-octanoyl-ACP + Nicotinamide adenine dinucleotide phosphate  (cytosol)
   Genes: ERR1022290.contigs.RAST.CDS.2878 or ERR1022290.contigs.RAST.CDS.311 or ERR1022290.contigs.RAST.CDS.3190
   MetaNetX MNXR27663

23. 7-methyl-3-hydroxy-octanoyl-ACP hydro-lyase, EC 4.2.1.59
   7-methyl-3-hydroxy-octanoyl-ACP => 7-methyl-trans-oct-2-enoyl-ACP + Water  (cytosol)
   MetaNetX MNXR27664

24. 7-methyl-trans-oct-2-enoyl-ACPNAD+ oxidoreductase (A-specific), EC 1.3.1.9
   7-methyl-trans-oct-2-enoyl-ACP + proton + Nicotinamide adenine dinucleotide - reduced => 7-methyl-octanoyl-ACP + Nicotinamide adenine dinucleotide  (cytosol)
   MetaNetX MNXR27714

25. 7-methyl-octanoyl-ACPmalonyl-[acyl-carrier-protein] C-acyltransferase (decarboxylating), EC 2.3.1.41
   7-methyl-octanoyl-ACP + proton + Malonyl-[acyl-carrier protein] => 9-methyl-3-oxo-decanoyl-ACP + acyl carrier protein + Carbon dioxide  (cytosol)
   Genes: ERR1022290.contigs.RAST.CDS.315 and ERR1022290.contigs.RAST.CDS.308
   MetaNetX MNXR47563

26. 9-methyl-3-oxo-decanoyl-ACPNADP+ oxidoreductase, EC 1.1.1.100
   9-methyl-3-oxo-decanoyl-ACP + proton + Nicotinamide adenine dinucleotide phosphate - reduced <=> 9-methyl-3-hydroxy-decanoyl-ACP + Nicotinamide adenine dinucleotide phosphate  (cytosol)
   Genes: ERR1022290.contigs.RAST.CDS.311 or ERR1022290.contigs.RAST.CDS.3190 or ERR1022290.contigs.RAST.CDS.2878
   MetaNetX MNXR27667

27. 9-methyl-3-hydroxy-decanoyl-ACP hydro-lyase, EC 4.2.1.59
   9-methyl-3-hydroxy-decanoyl-ACP => 9-methyl-trans-dec-2-enoyl-ACP + Water  (cytosol)
   MetaNetX MNXR27668

28. 9-methyl-trans-dec-2-enoyl-ACPNAD+ oxidoreductase (A-specific), EC 1.3.1.9
   9-methyl-trans-dec-2-enoyl-ACP + proton + Nicotinamide adenine dinucleotide - reduced => 9-methyl-decanoyl-ACP + Nicotinamide adenine dinucleotide  (cytosol)
   MetaNetX MNXR27715

29. 9-methyl-decanoyl-ACPmalonyl-[acyl-carrier-protein] C-acyltransferase (decarboxylating), EC 2.3.1.41
   9-methyl-decanoyl-ACP + proton + Malonyl-[acyl-carrier protein] => 11-methyl-3-oxo-dodecanoyl-ACP + acyl carrier protein + Carbon dioxide  (cytosol)
   Genes: ERR1022290.contigs.RAST.CDS.315 and ERR1022290.contigs.RAST.CDS.308
   MetaNetX MNXR47564

30. 11-methyl-3-oxo-dodecanoyl-ACPNADP+ oxidoreductase, EC 1.1.1.100
   11-methyl-3-oxo-dodecanoyl-ACP + proton + Nicotinamide adenine dinucleotide phosphate - reduced <=> 11-methyl-3-hydroxy-dodecanoyl-ACP + Nicotinamide adenine dinucleotide phosphate  (cytosol)
   Genes: ERR1022290.contigs.RAST.CDS.2878 or ERR1022290.contigs.RAST.CDS.311 or ERR1022290.contigs.RAST.CDS.3190
   MetaNetX MNXR27671

31. 11-methyl-3-hydroxy-dodecanoyl-ACP hydro-lyase, EC 4.2.1.59
   11-methyl-3-hydroxy-dodecanoyl-ACP => 11-methyl-trans-dodec-2-enoyl-ACP + Water  (cytosol)
   MetaNetX MNXR27672

32. 11-methyl-trans-dodec-2-enoyl-ACPNAD+ oxidoreductase (A-specific), EC 1.3.1.9
   11-methyl-trans-dodec-2-enoyl-ACP + proton + Nicotinamide adenine dinucleotide - reduced => 11-methyl-dodecanoyl-ACP + Nicotinamide adenine dinucleotide  (cytosol)
   MetaNetX MNXR27716

33. 11-methyl-dodecanoyl-ACPmalonyl-[acyl-carrier-protein] C-acyltransferase (decarboxylating), EC 2.3.1.41
   11-methyl-dodecanoyl-ACP + proton + Malonyl-[acyl-carrier protein] => 13-methyl-3-oxo-tetra-decanoyl-ACP + acyl carrier protein + Carbon dioxide  (cytosol)
   Genes: ERR1022290.contigs.RAST.CDS.315 and ERR1022290.contigs.RAST.CDS.308
   MetaNetX MNXR47565

34. 13-methyl-3-oxo-tetra-decanoyl-ACPNADP+ oxidoreductase, EC 1.1.1.100
   13-methyl-3-oxo-tetra-decanoyl-ACP + proton + Nicotinamide adenine dinucleotide phosphate - reduced <=> 13-methyl-3-hydroxy-tetra-decanoyl-ACP + Nicotinamide adenine dinucleotide phosphate  (cytosol)
   Genes: ERR1022290.contigs.RAST.CDS.3190 or ERR1022290.contigs.RAST.CDS.311 or ERR1022290.contigs.RAST.CDS.2878
   MetaNetX MNXR27675

35. 13-methyl-3-hydroxy-tetra-decanoyl-ACP hydro-lyase, EC 4.2.1.59
   13-methyl-3-hydroxy-tetra-decanoyl-ACP => 13-methyl-trans-tetra-dec-2-enoyl-ACP + Water  (cytosol)
   MetaNetX MNXR27676

36. 13-methyl-trans-tetra-dec-2-enoyl-ACPNAD+ oxidoreductase (A-specific), EC 1.3.1.9
   13-methyl-trans-tetra-dec-2-enoyl-ACP + proton + Nicotinamide adenine dinucleotide - reduced => 13-methyl-tetra-decanoyl-ACP + Nicotinamide adenine dinucleotide  (cytosol)
   MetaNetX MNXR27717

37. 13-methyl-tetra-decanoyl-ACPmalonyl-[acyl-carrier-protein] C-acyltransferase (decarboxylating), EC 2.3.1.41
   13-methyl-tetra-decanoyl-ACP + proton + Malonyl-[acyl-carrier protein] => 15-methyl-3-oxo-hexa-decanoyl-ACP + acyl carrier protein + Carbon dioxide  (cytosol)
   Genes: ERR1022290.contigs.RAST.CDS.308 and ERR1022290.contigs.RAST.CDS.315
   MetaNetX MNXR47566

38. 15-methyl-3-oxo-hexa-decanoyl-ACPNADP+ oxidoreductase, EC 1.1.1.100
   15-methyl-3-oxo-hexa-decanoyl-ACP + proton + Nicotinamide adenine dinucleotide phosphate - reduced <=> 15-methyl-3-hydroxy-hexa-decanoyl-ACP + Nicotinamide adenine dinucleotide phosphate  (cytosol)
   Genes: ERR1022290.contigs.RAST.CDS.2878 or ERR1022290.contigs.RAST.CDS.311 or ERR1022290.contigs.RAST.CDS.3190
   MetaNetX MNXR27679

39. 15-methyl-3-hydroxy-hexa-decanoyl-ACP hydro-lyase, EC 4.2.1.59
   15-methyl-3-hydroxy-hexa-decanoyl-ACP => 15-methyl-trans-hexa-dec-2-enoyl-ACP + Water  (cytosol)
   MetaNetX MNXR27680

40. 15-methyl-trans-hexa-dec-2-enoyl-ACPNAD+ oxidoreductase (A-specific), EC 1.3.1.9
   15-methyl-trans-hexa-dec-2-enoyl-ACP + proton + Nicotinamide adenine dinucleotide - reduced => 15-methyl-hexa-decanoyl-ACP + Nicotinamide adenine dinucleotide  (cytosol)
   MetaNetX MNXR27718

41. 4-methyl-3-oxo-hexanoyl-ACPmalonyl-[acyl-carrier-protein] C-acyltransferase (decarboxylating), EC 2.3.1.41
   2-methylbutanoyl-ACP,2-methylbutyryl-ACP + proton + Malonyl-[acyl-carrier protein] => 4-methyl-3-oxo-hexanoyl-ACP + acyl carrier protein + Carbon dioxide  (cytosol)
   Genes: ERR1022290.contigs.RAST.CDS.315 and ERR1022290.contigs.RAST.CDS.308
   MetaNetX MNXR47554

42. 4-methyl-3-oxo-hexanoyl-ACPNADP+ oxidoreductase, EC 1.1.1.100
   4-methyl-3-oxo-hexanoyl-ACP + proton + Nicotinamide adenine dinucleotide phosphate - reduced <=> 4-methyl-3-hydroxy-hexanoyl-ACP + Nicotinamide adenine dinucleotide phosphate  (cytosol)
   Genes: ERR1022290.contigs.RAST.CDS.2878 or ERR1022290.contigs.RAST.CDS.3190 or ERR1022290.contigs.RAST.CDS.311
   MetaNetX MNXR27634

43. 4-methyl-3-hydroxy-hexanoyl-ACP hydro-lyase, EC 4.2.1.59
   4-methyl-3-hydroxy-hexanoyl-ACP => 4-methyl-trans-hex-2-enoyl-ACP + Water  (cytosol)
   MetaNetX MNXR27635

44. 4-methyl-trans-hex-2-enoyl-ACPNAD+ oxidoreductase (A-specific), EC 1.3.1.9
   4-methyl-trans-hex-2-enoyl-ACP + proton + Nicotinamide adenine dinucleotide - reduced => 4-methyl-hexanoyl-ACP + Nicotinamide adenine dinucleotide  (cytosol)
   MetaNetX MNXR27707

45. 4-methyl-hexanoyl-ACPmalonyl-[acyl-carrier-protein] C-acyltransferase (decarboxylating), EC 2.3.1.41
   4-methyl-hexanoyl-ACP + proton + Malonyl-[acyl-carrier protein] => 6-methyl-3-oxo-octanoyl-ACP + acyl carrier protein + Carbon dioxide  (cytosol)
   Genes: ERR1022290.contigs.RAST.CDS.308 and ERR1022290.contigs.RAST.CDS.315
   MetaNetX MNXR47555

46. 6-methyl-3-oxo-octanoyl-ACPNADP+ oxidoreductase, EC 1.1.1.100
   6-methyl-3-oxo-octanoyl-ACP + proton + Nicotinamide adenine dinucleotide phosphate - reduced <=> 6-methyl-3-hydroxy-octanoyl-ACP + Nicotinamide adenine dinucleotide phosphate  (cytosol)
   Genes: ERR1022290.contigs.RAST.CDS.2878 or ERR1022290.contigs.RAST.CDS.311 or ERR1022290.contigs.RAST.CDS.3190
   MetaNetX MNXR27638

47. 6-methyl-3-hydroxy-octanoyl-ACP hydro-lyase, EC 4.2.1.59
   6-methyl-3-hydroxy-octanoyl-ACP => 6-methyl-trans-oct-2-enoyl-ACP + Water  (cytosol)
   MetaNetX MNXR27639

48. 6-methyl-trans-oct-2-enoyl-ACPNAD+ oxidoreductase (A-specific), EC 1.3.1.9
   6-methyl-trans-oct-2-enoyl-ACP + proton + Nicotinamide adenine dinucleotide - reduced => 6-methyl-octanoyl-ACP + Nicotinamide adenine dinucleotide  (cytosol)
   MetaNetX MNXR27708

49. 6-methyl-octanoyl-ACPmalonyl-[acyl-carrier-protein] C-acyltransferase (decarboxylating), EC 2.3.1.41
   6-methyl-octanoyl-ACP + proton + Malonyl-[acyl-carrier protein] => 8-methyl-3-oxo-decanoyl-ACP + acyl carrier protein + Carbon dioxide  (cytosol)
   Genes: ERR1022290.contigs.RAST.CDS.315 and ERR1022290.contigs.RAST.CDS.308
   MetaNetX MNXR47556

50. 8-methyl-3-oxo-decanoyl-ACPNADP+ oxidoreductase, EC 1.1.1.100
   8-methyl-3-oxo-decanoyl-ACP + proton + Nicotinamide adenine dinucleotide phosphate - reduced <=> 8-methyl-3-hydroxy-decanoyl-ACP + Nicotinamide adenine dinucleotide phosphate  (cytosol)
   Genes: ERR1022290.contigs.RAST.CDS.311 or ERR1022290.contigs.RAST.CDS.3190 or ERR1022290.contigs.RAST.CDS.2878
   MetaNetX MNXR27642

51. 8-methyl-3-hydroxy-decanoyl-ACP hydro-lyase, EC 4.2.1.59
   8-methyl-3-hydroxy-decanoyl-ACP => 8-methyl-trans-dec-2-enoyl-ACP + Water  (cytosol)
   MetaNetX MNXR27643

52. 8-methyl-trans-dec-2-enoyl-ACPNAD+ oxidoreductase (A-specific), EC 1.3.1.9
   8-methyl-trans-dec-2-enoyl-ACP + proton + Nicotinamide adenine dinucleotide - reduced => 8-methyl-decanoyl-ACP + Nicotinamide adenine dinucleotide  (cytosol)
   MetaNetX MNXR27709

53. 8-methyl-decanoyl-ACPmalonyl-[acyl-carrier-protein] C-acyltransferase (decarboxylating), EC 2.3.1.41
   8-methyl-decanoyl-ACP + proton + Malonyl-[acyl-carrier protein] => 10-methyl-3-oxo-dodecanoyl-ACP + acyl carrier protein + Carbon dioxide  (cytosol)
   Genes: ERR1022290.contigs.RAST.CDS.308 and ERR1022290.contigs.RAST.CDS.315
   MetaNetX MNXR47557

54. 10-methyl-3-oxo-dodecanoyl-ACPNADP+ oxidoreductase, EC 1.1.1.100
   10-methyl-3-oxo-dodecanoyl-ACP + proton + Nicotinamide adenine dinucleotide phosphate - reduced <=> 10-methyl-3-hydroxy-dodecanoyl-ACP + Nicotinamide adenine dinucleotide phosphate  (cytosol)
   Genes: ERR1022290.contigs.RAST.CDS.311 or ERR1022290.contigs.RAST.CDS.3190 or ERR1022290.contigs.RAST.CDS.2878
   MetaNetX MNXR27646

55. 10-methyl-3-hydroxy-dodecanoyl-ACP hydro-lyase, EC 4.2.1.59
   10-methyl-3-hydroxy-dodecanoyl-ACP => 10-methyl-trans-dodec-2-enoyl-ACP + Water  (cytosol)
   MetaNetX MNXR27647

56. 10-methyl-trans-dodec-2-enoyl-ACPNAD+ oxidoreductase (A-specific), EC 1.3.1.9
   10-methyl-trans-dodec-2-enoyl-ACP + proton + Nicotinamide adenine dinucleotide - reduced => 10-methyl-dodecanoyl-ACP + Nicotinamide adenine dinucleotide  (cytosol)
   MetaNetX MNXR27710

57. 10-methyl-dodecanoyl-ACPmalonyl-[acyl-carrier-protein] C-acyltransferase (decarboxylating), EC 2.3.1.41
   10-methyl-dodecanoyl-ACP + proton + Malonyl-[acyl-carrier protein] => 12-methyl-3-oxo-tetra-decanoyl-ACP + acyl carrier protein + Carbon dioxide  (cytosol)
   Genes: ERR1022290.contigs.RAST.CDS.308 and ERR1022290.contigs.RAST.CDS.315
   MetaNetX MNXR47558

58. 12-methyl-3-oxo-tetra-decanoyl-ACPNADP+ oxidoreductase, EC 1.1.1.100
   12-methyl-3-oxo-tetra-decanoyl-ACP + proton + Nicotinamide adenine dinucleotide phosphate - reduced <=> 12-methyl-3-hydroxy-tetra-decanoyl-ACP + Nicotinamide adenine dinucleotide phosphate  (cytosol)
   Genes: ERR1022290.contigs.RAST.CDS.311 or ERR1022290.contigs.RAST.CDS.3190 or ERR1022290.contigs.RAST.CDS.2878
   MetaNetX MNXR27650

59. 12-methyl-3-hydroxy-tetra-decanoyl-ACP hydro-lyase, EC 4.2.1.59
   12-methyl-3-hydroxy-tetra-decanoyl-ACP => 12-methyl-trans-tetra-dec-2-enoyl-ACP + Water  (cytosol)
   MetaNetX MNXR27651

60. 12-methyl-trans-tetra-dec-2-enoyl-ACPNAD+ oxidoreductase (A-specific), EC 1.3.1.9
   12-methyl-trans-tetra-dec-2-enoyl-ACP + proton + Nicotinamide adenine dinucleotide - reduced => 12-methyl-tetra-decanoyl-ACP + Nicotinamide adenine dinucleotide  (cytosol)
   MetaNetX MNXR27711

61. 12-methyl-tetra-decanoyl-ACPmalonyl-[acyl-carrier-protein] C-acyltransferase (decarboxylating), EC 2.3.1.41
   12-methyl-tetra-decanoyl-ACP + proton + Malonyl-[acyl-carrier protein] => 14-methyl-3-oxo-hexa-decanoyl-ACP + acyl carrier protein + Carbon dioxide  (cytosol)
   Genes: ERR1022290.contigs.RAST.CDS.315 and ERR1022290.contigs.RAST.CDS.308
   MetaNetX MNXR47559

62. 14-methyl-3-oxo-hexa-decanoyl-ACPNADP+ oxidoreductase, EC 1.1.1.100
   14-methyl-3-oxo-hexa-decanoyl-ACP + proton + Nicotinamide adenine dinucleotide phosphate - reduced <=> 14-methyl-3-hydroxy-hexa-decanoyl-ACP + Nicotinamide adenine dinucleotide phosphate  (cytosol)
   Genes: ERR1022290.contigs.RAST.CDS.2878 or ERR1022290.contigs.RAST.CDS.3190 or ERR1022290.contigs.RAST.CDS.311
   MetaNetX MNXR27654

63. 14-methyl-3-hydroxy-hexa-decanoyl-ACP hydro-lyase, EC 4.2.1.59
   14-methyl-3-hydroxy-hexa-decanoyl-ACP => 14-methyl-trans-hexa-dec-2-enoyl-ACP + Water  (cytosol)
   MetaNetX MNXR27655

64. 14-methyl-trans-hexa-dec-2-enoyl-ACPNAD+ oxidoreductase (A-specific), EC 1.3.1.9
   14-methyl-trans-hexa-dec-2-enoyl-ACP + proton + Nicotinamide adenine dinucleotide - reduced => 14-methyl-hexa-decanoyl-ACP + Nicotinamide adenine dinucleotide  (cytosol)
   MetaNetX MNXR27712

65. 4-methyl-pentanoyl-ACPmalonyl-[acyl-carrier-protein] C-acyltransferase (decarboxylating), EC 2.3.1.41
   4-methyl-pentanoyl-ACP + proton + Malonyl-[acyl-carrier protein] => 6-methyl-3-oxo-heptanoyl-ACP + acyl carrier protein + Carbon dioxide  (cytosol)
   Genes: ERR1022290.contigs.RAST.CDS.308 and ERR1022290.contigs.RAST.CDS.315
   MetaNetX MNXR47569

66. 6-methyl-3-oxo-heptanoyl-ACPNADP+ oxidoreductase, EC 1.1.1.100
   6-methyl-3-oxo-heptanoyl-ACP + proton + Nicotinamide adenine dinucleotide phosphate - reduced <=> 6-methyl-3-hydroxy-heptanoyl-ACP + Nicotinamide adenine dinucleotide phosphate  (cytosol)
   Genes: ERR1022290.contigs.RAST.CDS.2878 or ERR1022290.contigs.RAST.CDS.311 or ERR1022290.contigs.RAST.CDS.3190
   MetaNetX MNXR27688

67. 3-oxoacyl-[acyl-carrier-protein] synthase (n-C6:0), EC 2.3.1.41
   Butyryl-ACP (n-C4:0ACP) + proton + Malonyl-[acyl-carrier protein] => 3-Oxohexanoyl-[acyl-carrier protein] + acyl carrier protein + Carbon dioxide  (cytosol)
   Genes: ERR1022290.contigs.RAST.CDS.308 and ERR1022290.contigs.RAST.CDS.315
   MetaNetX MNXR81385

68. 3-oxoacyl-[acyl-carrier-protein] reductase (n-C6:0), EC 1.1.1.100
   3-Oxohexanoyl-[acyl-carrier protein] + proton + Nicotinamide adenine dinucleotide phosphate - reduced <=> (R)-3-Hydroxyhexanoyl-[acyl-carrier protein] + Nicotinamide adenine dinucleotide phosphate  (cytosol)
   Genes: ERR1022290.contigs.RAST.CDS.311 or ERR1022290.contigs.RAST.CDS.3190 or ERR1022290.contigs.RAST.CDS.2878
   MetaNetX MNXR68190

69. 6-methyl-heptanoyl-ACPmalonyl-[acyl-carrier-protein] C-acyltransferase (decarboxylating), EC 2.3.1.41
   6-methyl-heptanoyl-ACP + proton + Malonyl-[acyl-carrier protein] => 8-methyl-3-oxo-nonanoyl-ACP + acyl carrier protein + Carbon dioxide  (cytosol)
   Genes: ERR1022290.contigs.RAST.CDS.315 and ERR1022290.contigs.RAST.CDS.308
   MetaNetX MNXR47570

70. 8-methyl-3-oxo-nonanoyl-ACPNADP+ oxidoreductase, EC 1.1.1.100
   8-methyl-3-oxo-nonanoyl-ACP + proton + Nicotinamide adenine dinucleotide phosphate - reduced <=> 8-methyl-3-hydroxy-nonanoyl-ACP + Nicotinamide adenine dinucleotide phosphate  (cytosol)
   Genes: ERR1022290.contigs.RAST.CDS.2878 or ERR1022290.contigs.RAST.CDS.3190 or ERR1022290.contigs.RAST.CDS.311
   MetaNetX MNXR27692

71. 3-oxoacyl-[acyl-carrier-protein] synthase (n-C8:0), EC 2.3.1.41
   proton + Hexanoyl-ACP (n-C6:0ACP) + Malonyl-[acyl-carrier protein] => 3-Oxooctanoyl-[acyl-carrier protein] + acyl carrier protein + Carbon dioxide  (cytosol)
   Genes: ERR1022290.contigs.RAST.CDS.315 and ERR1022290.contigs.RAST.CDS.308
   MetaNetX MNXR81386

72. 3-oxoacyl-[acyl-carrier-protein] reductase (n-C8:0), EC 1.1.1.100
   3-Oxooctanoyl-[acyl-carrier protein] + proton + Nicotinamide adenine dinucleotide phosphate - reduced <=> (R)-3-Hydroxyoctanoyl-[acyl-carrier protein] + Nicotinamide adenine dinucleotide phosphate  (cytosol)
   Genes: ERR1022290.contigs.RAST.CDS.311 or ERR1022290.contigs.RAST.CDS.3190 or ERR1022290.contigs.RAST.CDS.2878
   MetaNetX MNXR68191

73. 8-methyl-nonanoyl-ACPmalonyl-[acyl-carrier-protein] C-acyltransferase (decarboxylating), EC 2.3.1.41
   8-methyl-nonanoyl-ACP + proton + Malonyl-[acyl-carrier protein] => 10-methyl-3-oxo-undecanoyl-ACP + acyl carrier protein + Carbon dioxide  (cytosol)
   Genes: ERR1022290.contigs.RAST.CDS.315 and ERR1022290.contigs.RAST.CDS.308
   MetaNetX MNXR47571

74. 10-methyl-3-oxo-undecanoyl-ACPNADP+ oxidoreductase, EC 1.1.1.100
   10-methyl-3-oxo-undecanoyl-ACP + proton + Nicotinamide adenine dinucleotide phosphate - reduced <=> 10-methyl-3-hydroxy-undecanoyl-ACP + Nicotinamide adenine dinucleotide phosphate  (cytosol)
   Genes: ERR1022290.contigs.RAST.CDS.2878 or ERR1022290.contigs.RAST.CDS.311 or ERR1022290.contigs.RAST.CDS.3190
   MetaNetX MNXR27696

75. 3-hydroxyacyl-CoA ((R)-3-hydroxybutanoyl-CoA), EC 4.2.1.55
   (R)-3-hydroxybutanoyl-CoA(4-) <=> crotonoyl-CoA(4-) + Water  (cytosol)
   Genes: ERR1022290.contigs.RAST.CDS.2972
   MetaNetX MNXR154

76. 3-hydroxyacyl-CoA dehydratase (3-hydroxybutanoyl-CoA), EC 4.2.1.17
   (S)-3-hydroxybutanoyl-CoA(4-) <=> crotonoyl-CoA(4-) + Water  (cytosol)
   MetaNetX MNXR1863

77. 3-hydroxyacyl-CoA dehydrogenase (acetoacetyl-CoA), EC 1.1.1.35
   Acetoacetyl-CoA + proton + Nicotinamide adenine dinucleotide - reduced <=> (S)-3-hydroxybutanoyl-CoA(4-) + Nicotinamide adenine dinucleotide  (cytosol)
   Genes: unknown gene and ERR1022290.contigs.RAST.CDS.2971
   MetaNetX MNXR2899

78. 3-hydroxyacyl-CoA dehydrogenase (3-oxohexanoyl-CoA), EC 1.1.1.35
   3-Oxohexanoyl-CoA + proton + Nicotinamide adenine dinucleotide - reduced <=> (S)-3-Hydroxyhexanoyl-CoA + Nicotinamide adenine dinucleotide  (cytosol)
   Genes: unknown gene and ERR1022290.contigs.RAST.CDS.2971
   MetaNetX MNXR2901

79. 3-hydroxyacyl-CoA dehydrogenase (3-oxooctanoyl-CoA), EC 1.1.1.35
   3-Oxooctanoyl-CoA + proton + Nicotinamide adenine dinucleotide - reduced <=> (S)-3-Hydroxyoctanoyl-CoA + Nicotinamide adenine dinucleotide  (cytosol)
   Genes: ERR1022290.contigs.RAST.CDS.2971 and unknown gene
   MetaNetX MNXR2902

80. 3-hydroxyacyl-CoA dehydrogenase (3-oxodecanoyl-CoA), EC 1.1.1.35
   3-Oxodecanoyl-CoA + proton + Nicotinamide adenine dinucleotide - reduced <=> (S)-3-Hydroxydecanoyl-CoA + Nicotinamide adenine dinucleotide  (cytosol)
   Genes: ERR1022290.contigs.RAST.CDS.2971 and unknown gene
   MetaNetX MNXR2903

81. 3-hydroxyacyl-CoA dehydrogenase (3-oxododecanoyl-CoA), EC 1.1.1.35
   3-Oxododecanoyl-CoA + proton + Nicotinamide adenine dinucleotide - reduced <=> (S)-3-Hydroxydodecanoyl-CoA + Nicotinamide adenine dinucleotide  (cytosol)
   Genes: unknown gene and ERR1022290.contigs.RAST.CDS.2971
   MetaNetX MNXR2904

82. 3-hydroxyacyl-CoA dehydrogenase (3-oxotetradecanoyl-CoA), EC 1.1.1.35
   3-Oxotetradecanoyl-CoA + proton + Nicotinamide adenine dinucleotide - reduced <=> (S)-3-Hydroxytetradecanoyl-CoA + Nicotinamide adenine dinucleotide  (cytosol)
   Genes: ERR1022290.contigs.RAST.CDS.2971 and unknown gene
   MetaNetX MNXR2905

83. 3-hydroxyacyl-CoA dehydrogenase (3-oxohexadecanoyl-CoA), EC 1.1.1.35
   3-oxopalmitoyl-CoA(4-) + proton + Nicotinamide adenine dinucleotide - reduced <=> (S)-3-Hydroxyhexadecanoyl-CoA + Nicotinamide adenine dinucleotide  (cytosol)
   Genes: unknown gene and ERR1022290.contigs.RAST.CDS.2971
   MetaNetX MNXR2906

84. 3-hydroxyacyl-CoA dehydrogenase (2-Methylacetoacetyl-CoA), EC 1.1.1.35
   (2S,3S)-3-hydroxy-2-methylbutanoyl-CoA(4-) + Nicotinamide adenine dinucleotide <=> 2-methylacetoacetyl-CoA(4-) + proton + Nicotinamide adenine dinucleotide - reduced  (cytosol)
   Genes: ERR1022290.contigs.RAST.CDS.2971 and unknown gene
   MetaNetX MNXR2909

85. 3-hydroxyadipyl-CoA dehydrogenase (NADH), EC 1.1.1.35
   (3S)-3-Hydroxyadipyl-CoA + Nicotinamide adenine dinucleotide => proton + Nicotinamide adenine dinucleotide - reduced + 3-Oxoadipyl-CoA  (cytosol)
   Genes: unknown gene and ERR1022290.contigs.RAST.CDS.2971
   MetaNetX MNXR60328

86. beta-ketoacyl-ACP synthase, EC 2.3.1.41
   Acetyl-ACP + proton + Malonyl-[acyl-carrier protein] => acyl carrier protein + Acetoacetyl-ACP + Carbon dioxide  (cytosol)
   Genes: ERR1022290.contigs.RAST.CDS.308 and ERR1022290.contigs.RAST.CDS.315
   MetaNetX MNXR83172

87. 3-oxoacyl-[acyl-carrier-protein] reductase (n-C4:0), EC 1.1.1.100
   Acetoacetyl-ACP + proton + Nicotinamide adenine dinucleotide phosphate - reduced <=> (3R)-3-Hydroxyacyl-[acyl-carrier protein] + Nicotinamide adenine dinucleotide phosphate  (cytosol)
   Genes: ERR1022290.contigs.RAST.CDS.311 or ERR1022290.contigs.RAST.CDS.3190 or ERR1022290.contigs.RAST.CDS.2878
   MetaNetX MNXR74285

88. Fatty acid biosynthesis (n-C18:0)
   Acetoacetyl-ACP + 23 proton + 7 Malonyl-[acyl-carrier protein] + 16 Nicotinamide adenine dinucleotide phosphate - reduced => 7 acyl carrier protein + 7 Carbon dioxide + 8 Water + 16 Nicotinamide adenine dinucleotide phosphate + Octadecanoyl-ACP (n-C18:0ACP)  (cytosol)

Subsystem: Fatty acid synthesis